Carbohydrate metabolism > nucleotide sugar biosynthesis > UDP-L-arabinose biosynthesis > salvage biosynthesis
Lolium perenne, MapMan bin assignment (PLAZA 5.0)

Identifier: 3.13.7.2
Parent bin: Carbohydrate metabolism > nucleotide sugar biosynthesis > UDP-L-arabinose biosynthesis
Child terms with annotated genes: Carbohydrate metabolism > nucleotide sugar biosynthesis > UDP-L-arabinose biosynthesis > salvage biosynthesis > L-arabinose kinase (2)

Carbohydrate metabolism > nucleotide sugar biosynthesis > UDP-L-arabinose biosynthesis > salvage biosynthesis > L-arabinose kinase (2):
V3.Lp_chr6_0G2730, V3.Lp_scaffold_291G44
